MapMan bin: RNA processing > RNA surveillance > exosome complex > associated co-factor activities > SUPERKILLER (SKI) regulation complex > RNA helicase component SKI2
Species: Arabidopsis thaliana
Database: MapMan bin assignment (PLAZA 5.0)
Identifier: 16.4.1.2.6.1
Parent bin: RNA processing > RNA surveillance > exosome complex > associated co-factor activities > SUPERKILLER (SKI) regulation complex

Genes assigned to this bin (1):
- AT3G46960 (RNA helicase, ATP-dependent, SK12/DOB1 protein)
